Selenocompound metabolism - Phyllopteryx taeniolatus (common seadragon)
KEGG pathway ptao00450
Organism: Phyllopteryx taeniolatus (common seadragon) (Eukaryotes > Animals > Fishes > other Teleostei)
Derived from the reference map by orthology, which does not show that the pathway is active here.
Class: Metabolism > Metabolism of other amino acids

Reactions
* L-Selenocysteine => L-Alanine + Hydrogen selenide. L-Selenocysteine + Reduced acceptor <=> Hydrogen selenide + L-Alanine + Acceptor (R03599, EC 4.4.1.16). Catalysed by selenocysteine lyase: scly (133481151).
* Hydrogen selenide => Selenophosphoric acid. ATP + Hydrogen selenide + H2O <=> AMP + Selenophosphoric acid + Orthophosphate (R03595, EC 2.7.9.3). Catalysed by selenide, water dikinase: sephs1 (133477823), sephs3 (133487097).
* O-Phosphoseryl-tRNA(Sec) + Selenophosphoric acid => L-Selenocysteinyl-tRNA(Sec). O-Phosphoseryl-tRNA(Sec) + Selenophosphoric acid + H2O <=> L-Selenocysteinyl-tRNA(Sec) + 2 Orthophosphate (R08224, EC 2.9.1.2). Catalysed by O-phospho-L-seryl-tRNASec:L-selenocysteinyl-tRNA synthase: sepsecs (133472663).
* Selenate => Adenylyl selenate. ATP + Selenate <=> Diphosphate + Adenylyl selenate (R04929, EC 2.7.7.4). Catalysed by 3'-phosphoadenosine 5'-phosphosulfate synthase: papss1 (133476849), 133486223.
* Se-Methyl-L-selenocysteine => Methaneselenol. Se-Methyl-L-selenocysteine + H2O <=> Pyruvate + Ammonia + Methaneselenol (R09366, EC 4.4.1.1, 4.4.1.13). Catalysed by kynurenine---oxoglutarate transaminase / cysteine-S-conjugate beta-lyase / glutamine---phenylpyruvate transaminase: 133480684, 133480685, 133489808; cystathionine gamma-lyase: 133480311.
* Se-Methyl-L-selenocysteine => Methylselenopyruvate. Se-Methyl-L-selenocysteine + 4-Methylthio-2-oxobutanoic acid <=> Methylselenopyruvate + L-Methionine (R09373, EC 2.6.1.-). Catalysed by kynurenine---oxoglutarate transaminase / cysteine-S-conjugate beta-lyase / glutamine---phenylpyruvate transaminase: 133480684, 133480685, 133489808.
* L-Selenocystathionine => Selenohomocysteine. L-Selenocystathionine + H2O <=> Selenohomocysteine + Ammonia + Pyruvate (R04941, EC 4.4.1.13). Catalysed by kynurenine---oxoglutarate transaminase / cysteine-S-conjugate beta-lyase / glutamine---phenylpyruvate transaminase: 133480684, 133480685, 133489808.
* Selenohomocysteine => L-Selenomethionine. Selenohomocysteine + 5-Methyltetrahydropteroyltri-L-glutamate <=> L-Selenomethionine + Tetrahydropteroyltri-L-glutamate (R09365, EC 2.1.1.13). Catalysed by 5-methyltetrahydrofolate--homocysteine methyltransferase: mtr (133469062).
* L-Selenomethionine => Methaneselenol. L-Selenomethionine + H2O <=> Methaneselenol + Ammonia + 2-Oxobutanoate (R04770, EC 4.4.1.1). Catalysed by cystathionine gamma-lyase: 133480311.
* L-Selenomethionine => Selenomethionyl-tRNA(Met). ATP + L-Selenomethionine + tRNA(Met) <=> AMP + Diphosphate + Selenomethionyl-tRNA(Met) (R04773, EC 6.1.1.10). Catalysed by methionyl-tRNA synthetase: mars1 (133484119), mars2 (133484819).
* Selenite => Hydrogen selenide. Hydrogen selenide + 3 NADP+ + 3 H2O <=> Selenite + 3 NADPH + 5 H+ (R03596, EC 1.8.1.9). Catalysed by thioredoxin reductase (NADPH): txnrd2.2 (133474681), txnrd3 (133483079).
* L-Seryl-tRNA(Sec) => O-Phosphoseryl-tRNA(Sec). L-Seryl-tRNA(Sec) + ATP <=> O-Phosphoseryl-tRNA(Sec) + ADP (R08223, EC 2.7.1.164). Catalysed by O-phosphoseryl-tRNA(Sec) kinase: pstk (133469104).
* Methylselenic acid => Methaneselenol. 2 NADPH + 2 H+ + Methylselenic acid <=> 2 NADP+ + 2 H2O + Methaneselenol (R09372, EC 1.8.1.9). Catalysed by thioredoxin reductase (NADPH): txnrd2.2, txnrd3.
